Pathway: Carbon fixation pathways in prokaryotes - Streptomyces hundungensis
KEGG pathway shun00720
Organism: Streptomyces hundungensis (Prokaryotes > Bacteria > Actinomycetota > Streptomyces)
Genes are placed on KEGG's reference pathway by orthology. The organism may not use every step.
Class: Metabolism > Energy metabolism

Carbon fixation is an important pathway for autotrophs living in various environments. Plants and cyanobacteria fix CO2 as organic compounds using solar energy mainly by the reductive pentose phosphate cycle (also called Calvin cycle, Calvin-Benson cycle, or Calvin-Benson-Bassham cycle). There are, at least, five additional carbon fixation pathways known to exist in autotrophic bacteria and archaea, which differ in reducing compounds, energy source, and oxygen sensitivity of enzymes. (i) The reductive citric acid cycle (Arnon-Buchanan cycle) is found in microaerophiles and anaerobes, such as green sulfur bacteria. In one complete turn of this cycle, four molecules of CO2 are fixed by the enzymes that are sensitive to oxygen, resulting in the production of one molecule of oxaloacetate, which is itself an intermediate of the cycle. (ii) The reductive acetyl-CoA pathway (Wood-Ljungdahl pathway) is found in strictly anaerobic bacteria and archaea (Proteobacteria, Planctomycetes, Spirochaetes, and Euryarchaeota), some of which are methane-forming. A bifunctional enzyme, carbon monoxide dehydrogenase/acetyl-CoA synthase, catalyzes the reactions from CO2 to CO and from CO2 to a methyl group, and then to generate acetyl-CoA. (iii) The 3-hydroxypropionate bicycle is found in some green non-sulphur bacteria of the family Chloroflexaceae. In one complete turn of this bicycle, three molecules of bicarbonate are converted into one molecule of pyruvate. In addition, this bicycle provides the secondary benefit of useful intermediates for biosynthesis: acetyl-CoA, glyoxylate, and succinyl-CoA. (iv) The hydroxypropionate-hydroxybutyrate cycle is found in aerobic Crenarchaeota, Acidianus, Metallosphaera, and Sulfolobales. Some of the intermediates and the carboxylation reactions are the same as in the 3-hydroxypropionate bicycle. One complete turn of this cycle generates two molecules of acetyl-CoA, one of which is reutilized in the the cycle and the other is removed for cell material biosynthesis. (v) The dicarboxylate-hydroxybutyrate cycle was named after its intermediates: succinate (a kind of dicarboxylate) and hydroxybutyrate. This cycle has been found only in Ignicoccus hospitals, a strictly anaerobic hyperthermophilic archaea. Recent genome study suggests that this cycle may exist in Desulfurococcales (to which Ignicoccus belongs) and Thermoproteales (a taxon close to the origin of archaea). The first half of the cycle, from acetyl-CoA to succinate-CoA, corresponds to the reductive citric acid cycle and the latter half of the cycle, from succinate-CoA to two molecules of acetyl-CoA, corresponds to the hydroxypropionate-hydroxybutyrate cycle.

## Phosphate acetyltransferase-acetate kinase pathway, acetyl-CoA => acetate (module M00579, complete in this genome)
Step 1: Acetyl-CoA <=> Acetyl phosphate. Acetyl-CoA + Orthophosphate <=> CoA + Acetyl phosphate (R00230, EC 2.3.1.8). Catalysed by phosphate acetyltransferase: pta (DWB77_02495).
Step 2: Acetyl phosphate <=> Acetate. ATP + Acetate <=> ADP + Acetyl phosphate (R00315, EC 2.7.2.1). Catalysed by acetate kinase: ackA (DWB77_02496).

## Reductive citrate cycle (Arnon-Buchanan cycle) (module M00173, partly present)
Step 1: Acetyl-CoA => Pyruvate. 2 Reduced ferredoxin + Acetyl-CoA + CO2 + 2 H+ <=> 2 Oxidized ferredoxin + Pyruvate + CoA (R01196, EC 1.2.7.11). Catalysed by 2-oxoglutarate/2-oxoacid ferredoxin oxidoreductase subunit alpha: korA (DWB77_03275); 2-oxoglutarate/2-oxoacid ferredoxin oxidoreductase subunit beta: korB (DWB77_03276).
Step 2: Pyruvate => Phosphoenolpyruvate. ATP + Pyruvate + Orthophosphate <=> AMP + Phosphoenolpyruvate + Diphosphate (R00206, EC 2.7.9.1). Catalysed by pyruvate, orthophosphate dikinase: ppdK (DWB77_05245).
Step 3: Phosphoenolpyruvate => Oxaloacetate. Orthophosphate + Oxaloacetate <=> H2O + Phosphoenolpyruvate + CO2 (R00345, EC 4.1.1.31). Catalysed by phosphoenolpyruvate carboxylase: ppc (DWB77_04543).
Step 4: Oxaloacetate => (S)-Malate. (S)-Malate + NAD+ <=> Oxaloacetate + NADH + H+ (R00342, EC 1.1.1.37). Catalysed by malate dehydrogenase: mdh (DWB77_03097).
Step 5: (S)-Malate <=> Fumarate. (S)-Malate <=> Fumarate + H2O (R01082, EC 4.2.1.2). Catalysed by fumarate hydratase, class I: fumA (DWB77_02904); fumarate hydratase, class II: fumC (DWB77_02907).
Step 6: Fumarate <=> Succinate. Quinone + Succinate <=> Hydroquinone + Fumarate (R02164, EC 1.3.5.1). Catalysed by succinate dehydrogenase flavoprotein subunit: frdA (DWB77_01295), sdhA_1 (DWB77_02813), sdhA_2 (DWB77_03056); succinate dehydrogenase iron-sulfur subunit: frdB_1 (DWB77_01294), frdB_2 (DWB77_02814), sdhB (DWB77_03057); succinate dehydrogenase cytochrome b subunit: DWB77_01296, sdhC (DWB77_03054); succinate dehydrogenase membrane anchor subunit: DWB77_03055.
Step 7: Succinate => Succinyl-CoA. ATP + Succinate + CoA <=> ADP + Orthophosphate + Succinyl-CoA (R00405, EC 6.2.1.5). Catalysed by succinyl-CoA synthetase alpha subunit: sucD (DWB77_03106); succinyl-CoA synthetase beta subunit: sucC (DWB77_03107).
Step 8: Succinyl-CoA => 2-Oxoglutarate. 2 Reduced ferredoxin + Succinyl-CoA + CO2 + 2 H+ <=> 2 Oxidized ferredoxin + 2-Oxoglutarate + CoA (R01197, EC 1.2.7.11, 1.2.7.3). Catalysed by 2-oxoglutarate/2-oxoacid ferredoxin oxidoreductase subunit alpha: korA; 2-oxoglutarate/2-oxoacid ferredoxin oxidoreductase subunit beta: korB.
Step 9: 2-Oxoglutarate => Isocitrate. Isocitrate + NADP+ <=> 2-Oxoglutarate + CO2 + NADPH + H+ (R00267, EC 1.1.1.42). Catalysed by isocitrate dehydrogenase: icd (DWB77_06616).
Step 10: Isocitrate => cis-Aconitate. Isocitrate <=> cis-Aconitate + H2O (R01900, EC 4.2.1.3). Catalysed by aconitate hydratase A / 2-methylisocitrate dehydratase: acnA (DWB77_01863).
Step 11: cis-Aconitate => Citrate. Citrate <=> cis-Aconitate + H2O (R01325, EC 4.2.1.3). Catalysed by aconitate hydratase A / 2-methylisocitrate dehydratase: acnA.
Step 12: Citrate => (3S)-Citryl-CoA. Reaction R01322. No gene is listed for this step.
Step 13: (3S)-Citryl-CoA => Oxaloacetate + Acetyl-CoA. Reaction R00354. No gene is listed for this step.

## Further reactions
  (S)-Methylmalonyl-CoA => (R)-Methylmalonyl-CoA. (R)-Methylmalonyl-CoA <=> (S)-Methylmalonyl-CoA (R02765, EC 5.1.99.1). Catalysed by methylmalonyl-CoA/ethylmalonyl-CoA epimerase: cetB (DWB77_02523).
  (R)-Methylmalonyl-CoA <=> Succinyl-CoA (R00833, EC 5.4.99.2). Catalysed by methylmalonyl-CoA mutase, N-terminal domain: scpA_3 (DWB77_03048).
  Acetoacetyl-CoA => Acetyl-CoA. 2 Acetyl-CoA <=> CoA + Acetoacetyl-CoA (R00238, EC 2.3.1.16, 2.3.1.9). Catalysed by acetyl-CoA C-acetyltransferase: fadA_1 (DWB77_01437), DWB77_02522, thlA (DWB77_04593), DWB77_06664, DWB77_06860; acetyl-CoA acyltransferase: fadA5_1 (DWB77_05377), fadA5_2 (DWB77_05709).
  10-Formyltetrahydrofolate => 5,10-Methenyltetrahydrofolate. 5,10-Methenyltetrahydrofolate + H2O <=> 10-Formyltetrahydrofolate + H+ (R01655, EC 3.5.4.9). Catalysed by methylenetetrahydrofolate dehydrogenase (NADP+) / methenyltetrahydrofolate cyclohydrolase: folD (DWB77_03099).
  5,10-Methenyltetrahydrofolate => 5,10-Methylenetetrahydrofolate. 5,10-Methylenetetrahydrofolate + NADP+ <=> 5,10-Methenyltetrahydrofolate + NADPH (R01220, EC 1.5.1.5). Catalysed by methylenetetrahydrofolate dehydrogenase (NADP+) / methenyltetrahydrofolate cyclohydrolase: folD.
  5,10-Methylenetetrahydrofolate => 5-Methyltetrahydrofolate. 5-Methyltetrahydrofolate + NAD+ <=> 5,10-Methylenetetrahydrofolate + NADH + H+ (R07168, EC 1.5.1.54). Catalysed by methylenetetrahydrofolate reductase (NADH): metF (DWB77_05626).
  Acetate => Acetyl-CoA. ATP + Acetate + CoA <=> AMP + Diphosphate + Acetyl-CoA (R00235, EC 6.2.1.1). Catalysed by acetyl-CoA synthetase: acsA_1 (DWB77_04212).

## Modules complete in this genome
  Phosphate acetyltransferase-acetate kinase pathway, acetyl-CoA => acetate (M00579)
